Organism: Homo sapiens

Components:
- FOXE1 (Forkhead box protein E1, UniProt O00358)
- PRM3 (Protamine-3, UniProt Q9NNZ6)

hu.MAP: huMAP3_02383.1
Evidence: machine learning method evidence used in automatic assertion (ECO:0008004)

Complex: Predicted complex FOXE1-PRM3
Complex Portal accession: CPX-18954